FAD biosynthesis in Candidatus Enterovibrio escicola

Class: Cofactor biosynthesis. Proteins placed by automatic annotation (unreviewed entries).

Sub-pathway: FAD from FMN
Step 1 of 1: FAD synthase (EC 2.7.7.2); riboflavin kinase (EC 2.7.1.26). Genes: BTN49_0531 (A0A2A5T5Y2)
  FMN + ATP + H(+) = FAD + diphosphate [RHEA:17237]
  riboflavin + ATP = FMN + ADP + H(+) [RHEA:14357]
